UMP biosynthesis via de novo pathway in Brachyspira hyodysenteriae ATCC 27164

Class: Pyrimidine metabolism. Proteins placed by automatic annotation (unreviewed entries).

Sub-pathway: (S)-dihydroorotate from bicarbonate
Step 1 of 3: carbamoyl-phosphate synthase (glutamine-hydrolyzing) (EC 6.3.5.5); glutaminase (EC 3.5.1.2). Genes: carA (BHYOB78_04195, A0A3B6VRC8)
  hydrogencarbonate + L-glutamine + 2 ATP + H2O = carbamoyl phosphate + L-glutamate + 2 ADP + phosphate + 2 H(+) [RHEA:18633]
  L-glutamine + H2O = L-glutamate + NH4(+) [RHEA:15889]
Step 1 of 3: carbamoyl-phosphate synthase (glutamine-hydrolyzing) (EC 6.3.5.5); carbamoyl-phosphate synthase (ammonia) (EC 6.3.4.16). Genes: carB (BHYOB78_04200, A0A3B6W3K2)
  hydrogencarbonate + L-glutamine + 2 ATP + H2O = carbamoyl phosphate + L-glutamate + 2 ADP + phosphate + 2 H(+) [RHEA:18633]
  hydrogencarbonate + NH4(+) + 2 ATP = carbamoyl phosphate + 2 ADP + phosphate + 2 H(+) [RHEA:18029]
Step 2 of 3: aspartate carbamoyltransferase (EC 2.1.3.2). Genes: pyrB (BHYOB78_02760, A0A3B6VTL8)
  carbamoyl phosphate + L-aspartate = N-carbamoyl-L-aspartate + phosphate + H(+) [RHEA:20013]

Sub-pathway: UMP from orotate
Step 2 of 2: orotidine-5'-phosphate decarboxylase (EC 4.1.1.23); orotate phosphoribosyltransferase (EC 2.4.2.10). Genes: pyrF (BHYOB78_03255, A0A3B6W711)
  orotidine 5'-phosphate + H(+) = UMP + CO2 [RHEA:11596]
  orotidine 5'-phosphate + diphosphate = orotate + 5-phospho-alpha-D-ribose 1-diphosphate [RHEA:10380]

Not placed at a step:
Member. Genes: pyrD (BHYOB78_03250, A0A3B6VQ99)
  (S)-dihydroorotate + A = orotate + AH2 [RHEA:18073]
